Urate degradation in Acidocella aminolytica 101 = DSM 11237

Class: Purine metabolism. Proteins placed by automatic annotation (unreviewed entries).

Sub-pathway: (S)-allantoin from urate
Step 3 of 3: 2-oxo-4-hydroxy-4-carboxy-5-ureidoimidazoline decarboxylase (EC 4.1.1.97). Genes: Aam_025_002 (A0A0D6PFK4)
  5-hydroxy-2-oxo-4-ureido-2,5-dihydro-1H-imidazole-5-carboxylate + H(+) = (S)-allantoin + CO2 [RHEA:26301]
